One subsystem of EMBL GEMs Methylobacterium aquaticum MA 22A, a genome-scale metabolic model of Methylobacterium aquaticum MA 22A: 17 reactions and 15 genes.
The model file names no subsystems; reactions are grouped by the subsystem or pathway that their identifiers have in BiGG, VMH, KEGG or MetaCyc, so a group may be only a fragment of its pathway.

1. Homoserine O trans acetylase, EC 2.3.1.31
   Acetyl-CoA + L-Homoserine <-> CoA + O Acetyl L homoserine  (cytosol)
   Genes: WP_060846685.1 or (WP_060846491.1 and WP_060846492.1)

2. O acetylhomoserine  thiol  lyase, EC 2.5.1.49
   Hydrogen sulfide + O Acetyl L homoserine -> Acetate + H+ + L-Homocysteine  (cytosol)
   Genes: WP_060846685.1

3. Adenosylhomocysteinase, EC 3.3.1.1
   S-Adenosyl-L-homocysteine + H2O <-> Adenosine + L-Homocysteine  (cytosol)
   Genes: WP_060847225.1

4. Cystathionine beta synthase, EC 4.2.1.22
   L-Homocysteine + L-Serine -> L-Cystathionine + H2O  (cytosol)
   Genes: WP_060848821.1

5. Cystathionine b-lyase, EC 4.4.1.8
   L-Cystathionine + H2O -> L-Homocysteine + Ammonium + Pyruvate  (cytosol)
   Genes: WP_060846685.1 or WP_060847742.1 or WP_082742641.1

6. Methionine synthase, EC 2.1.1.13
   5-Methyltetrahydrofolate + L-Homocysteine -> H+ + L-Methionine + 5,6,7,8-Tetrahydrofolate  (cytosol)
   Genes: WP_060849807.1

7. Methionine adenosyltransferase, EC 2.5.1.6
   ATP + H2O + L-Methionine -> S-Adenosyl-L-methionine + Phosphate + Diphosphate  (cytosol)
   Genes: WP_060850268.1

8. Cytosine 5 methyltransferase, EC 2.1.1.37
   S-Adenosyl-L-methionine + Cytosine <-> S-Adenosyl-L-homocysteine + H+ + 5-Methylcytosine  (cytosol)

9. Methionine g lyase, EC 4.4.1.11
   H2O + L-Methionine -> 2-Oxobutanoate + Ammonium + Methanethiol  (cytosol)
   Genes: WP_060846069.1

10. Methionine oxidation (spontaneous)
   Hydrogen peroxide + L-Methionine -> H2O + L-Methionine Sulfoxide  (cytosol)
   Genes: none (spontaneous)

11. L-methionine-S-oxide reductase, EC 1.8.4.14
   L-Methionine Sulfoxide + Reduced thioredoxin -> H2O + L-Methionine + Oxidized thioredoxin  (cytosol)
   Genes: WP_060850885.1 or (WP_060845313.1 and WP_060846689.1) or (WP_060845313.1 and WP_060849869.1)

12. Methionine oxidation 2 (spontaneous)
   Hydrogen peroxide + L-Methionine -> H2O + L-methionine-R-sulfoxide  (cytosol)
   Genes: none (spontaneous)

13. L-methionine-R-sulfoxide reductase, EC 1.8.4.14
   L-methionine-R-sulfoxide + Reduced thioredoxin -> H2O + L-Methionine + Oxidized thioredoxin  (cytosol)
   Genes: WP_060850885.1 or (WP_060846689.1 and WP_060850885.1) or (WP_060849869.1 and WP_060850885.1)

14. METS, EC 2.1.1.13
   5-Methyltetrahydrofolate + L-Homocysteine -> L-Methionine + 5,6,7,8-Tetrahydrofolate  (cytosol)
   Genes: WP_060849807.1

15. Homoserine O-succinyltransferase, EC 2.3.1.46
   L-Homoserine + Succinyl-CoA -> CoA + O-Succinyl-L-homoserine  (cytosol)

16. O-succinylhomoserine lyase (L-cysteine), EC 2.5.1.48
   L-Cysteine + O-Succinyl-L-homoserine -> L-Cystathionine + H+ + Succinate  (cytosol)
   Genes: WP_060846685.1 or WP_099053511.1

17. O-succinylhomoserine lyase (H2S), EC 2.5.1.48
   Hydrogen sulfide + O-Succinyl-L-homoserine -> H+ + L-Homocysteine + Succinate  (cytosol)
   Genes: WP_060846685.1

Genes: WP_060847225.1, WP_060846685.1, WP_060847742.1, WP_082742641.1, WP_060848821.1, WP_060846491.1, WP_060846492.1, WP_060850268.1, WP_060846069.1, WP_060849807.1, WP_060850885.1, WP_060845313.1, WP_060846689.1, WP_060849869.1, WP_099053511.1

Subsystem: Methionine Metabolism